putrescine biosynthesis II

Organism: Prunus persica
Source: PpersicaCyc enzyme list, placed on PMN pathways by enzyme name (computationally predicted pathway/genome database)

Reaction steps:
1. L-arginine + H+ => agmatine + CO2 (EC 4.1.1.19; ARGDECARBOX-RXN; location: periplasm (sensu Gram-negative Bacteria), cytosol)
   enzyme: arginine decarboxylase, biosynthetic, encoded by Prupe.1G065500, Prupe.8G083100
2. H2O + agmatine => ammonium + N-carbamoylputrescine (EC 3.5.3.12; AGMATINE-DEIMINASE-RXN)
   enzyme: agmatine deaminase, encoded by Prupe.5G211900
3. 2 H+ + N-carbamoylputrescine + H2O => putrescine + CO2 + ammonium (EC 3.5.1.53; N-CARBAMOYLPUTRESCINE-AMIDASE-RXN)
   enzyme: N-carbamoylputrescine amidohydrolase, encoded by Prupe.6G132000

Genes (4): Prupe.1G065500, Prupe.8G083100, Prupe.5G211900, Prupe.6G132000

Identifier: PWY-43
Pathway class: Putrescine Biosynthesis
Part of: superpathway of polyamine biosynthesis II
Linked pathways: putrescine -> spermidine biosynthesis I
Evidence in the reference record: computational

Summary (from the reference record of this pathway):
General Information: The polyamines (the most common of which are putrescine, spermidine and spermine) are a group of positively charged organic polycations that are involved in many biological processes, including binding to nucleic acids, stabilizing membranes, and stimulating several enzymes. In plants, polyamines have been involved in senescence and morphogenesis [PMID 11537482]. Their specific molecular functions in vivo are however not yet fully understood. putrescine and spermidine are found in all life forms, and spermine is found mostly in eukaryotes. putrescine is formed from L-arginine by arginine decarboxylase (ADC) (this pathway or, putatively, via putrescine biosynthesis I). [Note: putrescine can also be formed directly from L-ornithine by ornithine decarboxylase (ODC; EC 4.1.1.7). However, it has been shown in the literature that Arabidopsis thaliana most likely lacks enzymes catalyzing reaction EC 4.1.1.17 [PMID 11576438] (but is present in other plant species).] There are two flavors of the ADC pathway. In both cases L-arginine is first converted to agmatine by a biosynthetic arginine decarboxylase. However, in enterobacteria and mycobacteria agmatine is converted directly to putrescine by the enzyme agmatinase (this pathway), while in higher plants, Pseudomonas spp., Aeromonas spp., and lactic bacteria, agmatine is first hydrolyzed by agmatine deiminase into N-carbamoylputrescine and ammonia, and putrescine is formed by removal of the ureido group from N-carbamoylputrescine by the enzyme N-carbamoylputrescine amidohydrolase (this pathway).
